Arginine and proline metabolism - Lysobacter antibioticus ATCC 29479
KEGG pathway laq00330
Organism: Lysobacter antibioticus ATCC 29479 (Prokaryotes > Bacteria > other Gammaproteobacteria > Lysobacter)
Genes are placed on KEGG's reference pathway by orthology. The organism may not use every step.
Class: Metabolism > Amino acid metabolism

Proline biosynthesis, glutamate => proline (module M00015, complete in this genome)
1. L-Glutamate => L-Glutamyl 5-phosphate. ATP + L-Glutamate <=> ADP + L-Glutamyl 5-phosphate (R00239, EC 2.7.2.11). Catalysed by glutamate 5-kinase: proB (GLA29479_4805).
2. L-Glutamyl 5-phosphate => L-Glutamate 5-semialdehyde. L-Glutamate 5-semialdehyde + Orthophosphate + NADP+ <=> L-Glutamyl 5-phosphate + NADPH + H+ (R03313, EC 1.2.1.41). Catalysed by glutamate-5-semialdehyde dehydrogenase: proA (GLA29479_4804).
3. L-Glutamate 5-semialdehyde <=> (S)-1-Pyrroline-5-carboxylate. L-Glutamate 5-semialdehyde <=> (S)-1-Pyrroline-5-carboxylate + H2O (R03314). Non-enzymatic.
4. (S)-1-Pyrroline-5-carboxylate <=> L-Proline. L-Proline + NADP+ <=> (S)-1-Pyrroline-5-carboxylate + NADPH + H+ (R01251, EC 1.5.1.2). Catalysed by pyrroline-5-carboxylate reductase: proC (GLA29479_734).

Proline degradation, proline => glutamate (module M00970, complete in this genome)
1. L-Proline => (S)-1-Pyrroline-5-carboxylate. L-Proline + Quinone <=> (S)-1-Pyrroline-5-carboxylate + Hydroquinone (R01253, EC 1.5.5.2). Catalysed by RHH-type transcriptional regulator, proline utilization regulon repressor / proline dehydrogenase / delta 1-pyrroline-5-carboxylate dehydrogenase: GLA29479_4014.
2. (S)-1-Pyrroline-5-carboxylate <=> L-Glutamate 5-semialdehyde. L-Glutamate 5-semialdehyde <=> (S)-1-Pyrroline-5-carboxylate + H2O (R03314). Non-enzymatic.
3. L-Glutamate 5-semialdehyde => L-Glutamate. L-Glutamate 5-semialdehyde + NADP+ + H2O <=> L-Glutamate + NADPH + H+ (R13148, EC 1.2.1.88). Catalysed by RHH-type transcriptional regulator, proline utilization regulon repressor / proline dehydrogenase / delta 1-pyrroline-5-carboxylate dehydrogenase: GLA29479_4014.

Polyamine biosynthesis, arginine => agmatine => putrescine => spermidine (module M00133, partly present)
1. L-Arginine => Agmatine. L-Arginine <=> Agmatine + CO2 (R00566, EC 4.1.1.19). Catalysed by arginine decarboxylase: speA (GLA29479_4441).
2. Agmatine => Putrescine. Reaction R01157. No gene is listed for this step.
3. New starting compound: S-Adenosyl-L-methionine => S-Adenosylmethioninamine. S-Adenosyl-L-methionine + H+ <=> S-Adenosylmethioninamine + CO2 (R00178, EC 4.1.1.50). Catalysed by S-adenosylmethionine decarboxylase: speD (GLA29479_2100).
4. S-Adenosylmethioninamine + Putrescine => Spermidine. S-Adenosylmethioninamine + Putrescine <=> 5'-Methylthioadenosine + Spermidine (R01920, EC 2.5.1.16). Catalysed by spermidine synthase: speE (GLA29479_4440).

Further reactions
* gamma-L-Glutamylputrescine => gamma-Glutamyl-gamma-aminobutyraldehyde. gamma-L-Glutamylputrescine + H2O + Oxygen <=> gamma-Glutamyl-gamma-aminobutyraldehyde + Ammonia + Hydrogen peroxide (R07415, EC 1.4.3.-). Catalysed by gamma-glutamylputrescine oxidase: GLA29479_2807.
* (S)-1-Pyrroline-5-carboxylate <=> L-Proline. L-Proline + NAD+ <=> (S)-1-Pyrroline-5-carboxylate + NADH + H+ (R01248, EC 1.5.1.2). Catalysed by pyrroline-5-carboxylate reductase: proC.
* L-Arginine => L-Ornithine. L-Arginine + H2O <=> L-Ornithine + Urea (R00551, EC 3.5.3.1). Catalysed by arginase: GLA29479_2938, rocF (GLA29479_2156).
* 4-Guanidinobutanamide => 4-Guanidinobutanoate. 4-Guanidinobutanamide + H2O <=> 4-Guanidinobutanoate + Ammonia (R03180, EC 3.5.1.4). Catalysed by amidase: GLA29479_3283, pam (GLA29479_3373).
* Agmatine => N-Carbamoylputrescine. Agmatine + H2O <=> N-Carbamoylputrescine + Ammonia (R01416, EC 3.5.3.12). Catalysed by agmatine deiminase: GLA29479_3010.
* N-Carbamoylputrescine => Putrescine. N-Carbamoylputrescine + H2O <=> Putrescine + CO2 + Ammonia (R01152, EC 3.5.1.53). Catalysed by N-carbamoylputrescine amidase: GLA29479_2822.
* Putrescine => N-Acetylputrescine. Acetyl-CoA + Putrescine <=> CoA + N-Acetylputrescine (R01154, EC 2.3.1.57). Catalysed by diamine N-acetyltransferase: speG (GLA29479_913).
* Creatinine => N-Methylhydantoin. Creatinine + H2O <=> N-Methylhydantoin + Ammonia (R02922, EC 3.5.4.21). Catalysed by cytosine/creatinine deaminase: GLA29479_4932.
* L-Glutamate 5-semialdehyde => L-Glutamate. L-Glutamate 5-semialdehyde + NAD+ + H2O <=> L-Glutamate + NADH + H+ (R00245, EC 1.2.1.88). Catalysed by RHH-type transcriptional regulator, proline utilization regulon repressor / proline dehydrogenase / delta 1-pyrroline-5-carboxylate dehydrogenase: GLA29479_4014.
* (S)-1-Pyrroline-5-carboxylate => L-Glutamate. (S)-1-Pyrroline-5-carboxylate + NAD+ + 2 H2O <=> L-Glutamate + NADH + H+ (R00707, EC 1.2.1.88). Catalysed by RHH-type transcriptional regulator, proline utilization regulon repressor / proline dehydrogenase / delta 1-pyrroline-5-carboxylate dehydrogenase: GLA29479_4014.
* L-1-Pyrroline-3-hydroxy-5-carboxylate => Hydroxyproline. Hydroxyproline + NAD+ <=> L-1-Pyrroline-3-hydroxy-5-carboxylate + NADH + H+ (R03291, EC 1.5.1.2). Catalysed by pyrroline-5-carboxylate reductase: proC.
* L-1-Pyrroline-3-hydroxy-5-carboxylate => Hydroxyproline. Hydroxyproline + NADP+ <=> L-1-Pyrroline-3-hydroxy-5-carboxylate + NADPH + H+ (R03293, EC 1.5.1.2). Catalysed by pyrroline-5-carboxylate reductase: proC.
* L-4-Hydroxyglutamate semialdehyde => L-erythro-4-Hydroxyglutamate. L-erythro-4-Hydroxyglutamate + NADH + H+ <=> L-4-Hydroxyglutamate semialdehyde + NAD+ + H2O (R05051, EC 1.2.1.88). Catalysed by RHH-type transcriptional regulator, proline utilization regulon repressor / proline dehydrogenase / delta 1-pyrroline-5-carboxylate dehydrogenase: GLA29479_4014.
* L-erythro-4-Hydroxyglutamate => (4R)-4-Hydroxy-2-oxoglutarate. L-erythro-4-Hydroxyglutamate + 2-Oxoglutarate <=> (4R)-4-Hydroxy-2-oxoglutarate + L-Glutamate (R05052, EC 2.6.1.1). Catalysed by aspartate aminotransferase: GLA29479_3364.
* L-1-Pyrroline-3-hydroxy-5-carboxylate => L-erythro-4-Hydroxyglutamate. L-1-Pyrroline-3-hydroxy-5-carboxylate + NAD+ + 2 H2O <=> L-erythro-4-Hydroxyglutamate + NADH + H+ (R04444, EC 1.2.1.88). Catalysed by RHH-type transcriptional regulator, proline utilization regulon repressor / proline dehydrogenase / delta 1-pyrroline-5-carboxylate dehydrogenase: GLA29479_4014.
* L-1-Pyrroline-3-hydroxy-5-carboxylate => L-erythro-4-Hydroxyglutamate. L-1-Pyrroline-3-hydroxy-5-carboxylate + NADP+ + 2 H2O <=> L-erythro-4-Hydroxyglutamate + NADPH + H+ (R04445, EC 1.2.1.88). Catalysed by RHH-type transcriptional regulator, proline utilization regulon repressor / proline dehydrogenase / delta 1-pyrroline-5-carboxylate dehydrogenase: GLA29479_4014.
* Peptide => L-Proline. Peptide + H2O <=> L-Proline + Peptide (R00135, EC 3.4.11.5). Catalysed by proline iminopeptidase: pip (GLA29479_2451), pip (GLA29479_3600).

Modules complete in this genome
* Proline biosynthesis, glutamate => proline (M00015)
* Proline degradation, proline => glutamate (M00970)
